# Sulfur relay system - Agrilutibacter solisilvae
KEGG pathway lsf04122
Organism: Agrilutibacter solisilvae (Prokaryotes > Bacteria > other Gammaproteobacteria > Agrilutibacter)
Genes are placed on KEGG's reference pathway by orthology. The organism may not use every step.
Only part of this genome's gene assignments is listed here.
Class: Genetic Information Processing > Folding, sorting and degradation

## Genes
  mnmA (I8J32_012450): tRNA-uridine 2-sulfurtransferase [K00566; EC 2.8.1.13]
  thiS (I8J32_001270): sulfur carrier protein [K03154]
  moaC (I8J32_016580): cyclic pyranopterin monophosphate synthase [K03637; EC 4.6.1.17]
  moaB (I8J32_008320): molybdopterin adenylyltransferase [K03638; EC 2.7.7.75]
  moaA (I8J32_016585): GTP 3',8-cyclase [K03639; EC 4.1.99.22]
  moeB (I8J32_013390): sulfur-carrier protein adenylyltransferase/sulfurtransferase [K21147; EC 2.7.7.80, 2.7.7.-, 2.8.1.11, 2.8.1.-]
